A KEGG organism pathway
Organism: Enterobacter lignolyticus SCF1 (Prokaryotes > Bacteria > Enterobacteria > Pluralibacter)
Projected from a reference pathway through KEGG orthologs, so not all of it need apply to this organism.

Reactions:
  Cyclohexane-1-carboxylate => trans-4-Hydroxycyclohexanecarboxylate. Cyclohexane-1-carboxylate + 2 Reduced ferredoxin + Oxygen + 2 H+ <=> trans-4-Hydroxycyclohexanecarboxylate + 2 Oxidized ferredoxin + H2O (R13327, EC 1.14.15.40). Catalysed by ferredoxin, 2Fe-2S: Entcl_1224.
  2-Hydroxymuconate <=> gamma-Oxalocrotonate (R03966, EC 5.3.2.6). Catalysed by 4-oxalocrotonate tautomerase: Entcl_2361, Entcl_3465.
  3-Oxoadipyl-CoA => Succinyl-CoA + Acetyl-CoA. Succinyl-CoA + Acetyl-CoA <=> CoA + 3-Oxoadipyl-CoA (R00829, EC 2.3.1.16). Catalysed by acetyl-CoA acyltransferase: Entcl_1391, Entcl_4193.
  2-Carboxy-2,5-dihydro-5-oxofuran-2-acetate <=> 2-Oxo-2,3-dihydrofuran-5-acetate. 2-Carboxy-2,5-dihydro-5-oxofuran-2-acetate <=> 2-Oxo-2,3-dihydrofuran-5-acetate + CO2 (R03470, EC 4.1.1.44). Catalysed by 4-carboxymuconolactone decarboxylase: Entcl_4333.
  3-Hydroxypimeloyl-CoA => 3-Oxopimeloyl-CoA. 3-Hydroxypimeloyl-CoA + NAD+ <=> 3-Oxopimeloyl-CoA + NADH + H+ (R05305, EC 1.1.1.35). Catalysed by 3-hydroxyacyl-CoA dehydrogenase / enoyl-CoA hydratase / 3-hydroxybutyryl-CoA epimerase: Entcl_1392; 3-hydroxyacyl-CoA dehydrogenase / enoyl-CoA hydratase / 3-hydroxybutyryl-CoA epimerase / enoyl-CoA isomerase: Entcl_4192.
  3-Oxopimeloyl-CoA => Glutaryl-CoA. 3-Oxopimeloyl-CoA + CoA <=> Glutaryl-CoA + Acetyl-CoA (R05586, EC 2.3.1.16). Catalysed by acetyl-CoA acyltransferase: Entcl_1391, Entcl_4193.
  Crotonoyl-CoA => (S)-3-Hydroxybutanoyl-CoA. (S)-3-Hydroxybutanoyl-CoA <=> Crotonoyl-CoA + H2O (R03026, EC 4.2.1.17). Catalysed by enoyl-CoA hydratase: Entcl_2417; 3-hydroxyacyl-CoA dehydrogenase / enoyl-CoA hydratase / 3-hydroxybutyryl-CoA epimerase: Entcl_1392; 3-hydroxyacyl-CoA dehydrogenase / enoyl-CoA hydratase / 3-hydroxybutyryl-CoA epimerase / enoyl-CoA isomerase: Entcl_4192.
  (S)-3-Hydroxybutanoyl-CoA => Acetoacetyl-CoA. (S)-3-Hydroxybutanoyl-CoA + NADP+ <=> Acetoacetyl-CoA + NADPH + H+ (R01976, EC 1.1.1.157). Catalysed by 3-hydroxybutyryl-CoA dehydrogenase: Entcl_2415.
  Acetoacetyl-CoA => Acetyl-CoA. 2 Acetyl-CoA <=> CoA + Acetoacetyl-CoA (R00238, EC 2.3.1.16, 2.3.1.9). Catalysed by acetyl-CoA C-acetyltransferase: Entcl_0883, Entcl_1493; acetyl-CoA acyltransferase: Entcl_1391, Entcl_4193.

Compounds on the reference map, across all species:
Pyruvate; Acetyl-CoA; Oxaloacetate; Acetaldehyde; Catechol; Succinyl-CoA; Phenol; 4-Hydroxybenzoate; Benzoate; 2,3-Dihydroxybenzoate; 3,4-Dihydroxybenzoate; Acetoacetyl-CoA; Benzoyl-CoA; Glutaryl-CoA; Hydroquinone; 3-Hydroxybenzoate; 2-Hydroxy-2,4-pentadienoate; 2,5-Dihydroxybenzoate; 2-Hydroxymuconate semialdehyde; 3-Oxoadipate; Crotonoyl-CoA; Pimeloyl-CoA; (S)-3-Hydroxybutanoyl-CoA; 3-Carboxy-cis,cis-muconate; 2-Carboxy-2,5-dihydro-5-oxofuran-2-acetate; Benzene; Resorcinol; 2-Maleylacetate; 3-Oxoadipyl-CoA; Glutaconyl-1-CoA; cis,cis-Muconate; 2-Hydroxymuconate; 4-Methoxybenzoate; Benzene-1,2,4-triol; 4-Hydroxybenzoyl-CoA; gamma-Oxalocrotonate; 2-Oxo-2,3-dihydrofuran-5-acetate; 4-Hydroxy-2-oxopentanoate; 2-Pyrone-4,6-dicarboxylate; 3-Hydroxy-cis,cis-muconate; 4-Oxocyclohexanecarboxylate; cis-1,2-Dihydrobenzene-1,2-diol; 4-Carboxy-4-hydroxy-2-oxoadipate; (1E,3E)-4-Hydroxybuta-1,3-diene-1,2,4-tricarboxylate; trans-4-Hydroxycyclohexanecarboxylate; (1E)-4-Oxobut-1-ene-1,2,4-tricarboxylate; 3-Carboxy-2-hydroxymuconate semialdehyde; 4-Carboxy-2-hydroxymuconate semialdehyde; 3-Carboxy-2,5-dihydro-5-oxofuran-2-acetate; 2-Hydroxy-2-hydropyrone-4,6-dicarboxylate; Parapyruvate; 4-Methylene-2-oxoglutarate; (1R,6S)-1,6-Dihydroxycyclohexa-2,4-diene-1-carboxylate; Cyclohexa-1,5-diene-1-carbonyl-CoA; 2-Aminobenzenesulfonate; 3-Sulfocatechol; 3-Hydroxypimeloyl-CoA; 3-Oxopimeloyl-CoA; 6-Carboxyhex-2-enoyl-CoA; 6-Hydroxycyclohex-1-ene-1-carbonyl-CoA; Cyclohexa-2,5-diene-1-carbonyl-CoA; Cyclohexa-1,4-diene-1-carbonyl-CoA; Cyclohex-1-ene-1-carbonyl-CoA; 2-Hydroxycyclohexane-1-carbonyl-CoA; 2-Oxocyclohexane-1-carbonyl-CoA; 6-Oxocyclohex-1-ene-1-carbonyl-CoA; Cyclohexane-1-carboxylate; Cyclohexane-1-carbonyl-CoA; 5-Carboxy-2-pentenoyl-CoA; (S)-5-Oxo-2,5-dihydrofuran-2-acetate; 3,4-Didehydroadipyl-CoA; 3,4-Didehydroadipyl-CoA semialdehyde; 2,3-Epoxy-2,3-dihydrobenzoyl-CoA; 2,6-Dihydroxybenzoate; cis-4-Hydroxycyclohexane-1-carboxylate; 4-Oxocyclohex-2-ene-1-carboxylate; 4-Oxocyclohex-2,5-dienecarboxylate

Name of this pathway: Benzoate degradation - Enterobacter lignolyticus SCF1
KEGG pathway esc00362
Class: Metabolism > Xenobiotics biodegradation and metabolism

Related pathways:
  Glycolysis / Gluconeogenesis; Citrate cycle (TCA cycle); Tyrosine metabolism; Phenylalanine metabolism; Chlorocyclohexane and chlorobenzene degradation; Aminobenzoate degradation; Folate biosynthesis
